TCF3: predicted functional interactions
Reactome functional interaction network. Organism: Homo sapiens.

- TCF3 has a predicted functional interaction (classifier score) with ASCL1 (0.97), ASCL3 (0.97), ASCL4 (0.93), ATOH1 (0.97), ATOH7 (0.93), BHLHE40 (0.91), CARM1 (0.90), CBFA2T3 (0.93), CLN5 (0.91), FERD3L (0.97), HAND1 (0.95), HAND2 (0.95), ID1 (0.93), ID2 (0.95), ID3 (0.97), ID4 (0.91), KHSRP (0.91), LYL1 (0.91), MSC (0.91), NEUROD1 (0.98), NEUROD4 (0.93), NEUROG1 (0.89), NEUROG3 (0.89), NHLH1 (0.89), NHLH2 (0.89), OLIG1 (0.95), OLIG2 (0.95), RNF14 (0.91), SCX (0.92), TADA2A (0.89), TAL2 (0.91), TCF12 (0.96), TCF15 (0.93), TCF21 (0.95), TCF23 (0.91), TCF24 (0.91), TCF4 (0.91), TWIST1 (0.95), TWIST2 (0.91), UBE2I (0.91), USF1 (0.88).